A KEGG organism pathway
Organism: Spongiibacter sp. IMCC21906 (Prokaryotes > Bacteria > other Gammaproteobacteria > Spongiibacter)
Genes are placed on KEGG's reference pathway by orthology. The organism may not use every step.

Reaction sequence 1 (genes listed for only part of it)
1) Palmitoyl-CoA => trans-Hexadec-2-enoyl-CoA. Palmitoyl-CoA + FAD <=> trans-Hexadec-2-enoyl-CoA + FADH2 (R01279, EC 1.3.8.7, 1.3.8.8, 1.3.99.-). Catalysed by acyl-CoA dehydrogenase: IMCC21906_01452, IMCC21906_00989, IMCC21906_00675, IMCC21906_02697; long-chain-acyl-CoA dehydrogenase: IMCC21906_01387, IMCC21906_02459; acyl-CoA dehydrogenase: IMCC21906_00596.
2) trans-Hexadec-2-enoyl-CoA <=> (S)-3-Hydroxyhexadecanoyl-CoA. (S)-3-Hydroxyhexadecanoyl-CoA <=> trans-Hexadec-2-enoyl-CoA + H2O (R04738, EC 4.2.1.17). Catalysed by 3-hydroxyacyl-CoA dehydrogenase / enoyl-CoA hydratase / 3-hydroxybutyryl-CoA epimerase: IMCC21906_01386; 3-hydroxyacyl-CoA dehydrogenase / enoyl-CoA hydratase / 3-hydroxybutyryl-CoA epimerase / enoyl-CoA isomerase: IMCC21906_02146.
3) (S)-3-Hydroxyhexadecanoyl-CoA <=> 3-Oxopalmitoyl-CoA. (S)-3-Hydroxyhexadecanoyl-CoA + NAD+ <=> 3-Oxopalmitoyl-CoA + NADH + H+ (R04737, EC 1.1.1.35). Catalysed by 3-hydroxyacyl-CoA dehydrogenase / enoyl-CoA hydratase / 3-hydroxybutyryl-CoA epimerase: IMCC21906_01386; 3-hydroxyacyl-CoA dehydrogenase / enoyl-CoA hydratase / 3-hydroxybutyryl-CoA epimerase / enoyl-CoA isomerase: IMCC21906_02146.
4) 3-Oxopalmitoyl-CoA <=> Tetradecanoyl-CoA + Acetyl-CoA. Tetradecanoyl-CoA + Acetyl-CoA <=> CoA + 3-Oxopalmitoyl-CoA (R03991, EC 2.3.1.16). Catalysed by acetyl-CoA acyltransferase: IMCC21906_02145, IMCC21906_01420.
5) Tetradecanoyl-CoA => trans-Tetradec-2-enoyl-CoA. Tetradecanoyl-CoA + FAD <=> trans-Tetradec-2-enoyl-CoA + FADH2 (R03990, EC 1.3.8.7, 1.3.8.8, 1.3.99.-). Catalysed by acyl-CoA dehydrogenase: IMCC21906_01452, IMCC21906_00989, IMCC21906_00675, IMCC21906_02697; long-chain-acyl-CoA dehydrogenase: IMCC21906_01387, IMCC21906_02459; acyl-CoA dehydrogenase: IMCC21906_00596.
6) trans-Tetradec-2-enoyl-CoA <=> (S)-3-Hydroxytetradecanoyl-CoA. (S)-3-Hydroxytetradecanoyl-CoA <=> trans-Tetradec-2-enoyl-CoA + H2O (R04740, EC 4.2.1.17). Catalysed by 3-hydroxyacyl-CoA dehydrogenase / enoyl-CoA hydratase / 3-hydroxybutyryl-CoA epimerase: IMCC21906_01386; 3-hydroxyacyl-CoA dehydrogenase / enoyl-CoA hydratase / 3-hydroxybutyryl-CoA epimerase / enoyl-CoA isomerase: IMCC21906_02146.
7) (S)-3-Hydroxytetradecanoyl-CoA <=> 3-Oxotetradecanoyl-CoA. (S)-3-Hydroxytetradecanoyl-CoA + NAD+ <=> 3-Oxotetradecanoyl-CoA + NADH (R04739, EC 1.1.1.35). Catalysed by 3-hydroxyacyl-CoA dehydrogenase / enoyl-CoA hydratase / 3-hydroxybutyryl-CoA epimerase: IMCC21906_01386; 3-hydroxyacyl-CoA dehydrogenase / enoyl-CoA hydratase / 3-hydroxybutyryl-CoA epimerase / enoyl-CoA isomerase: IMCC21906_02146.
8) 3-Oxotetradecanoyl-CoA <=> Lauroyl-CoA + Acetyl-CoA. Lauroyl-CoA + Acetyl-CoA <=> CoA + 3-Oxotetradecanoyl-CoA (R03858, EC 2.3.1.16). Catalysed by acetyl-CoA acyltransferase: IMCC21906_02145, IMCC21906_01420.
9) Lauroyl-CoA => 2-trans-Dodecenoyl-CoA. Lauroyl-CoA + FAD <=> 2-trans-Dodecenoyl-CoA + FADH2 (R03857, EC 1.3.8.7, 1.3.8.8, 1.3.99.-). Catalysed by acyl-CoA dehydrogenase: IMCC21906_01452, IMCC21906_00989, IMCC21906_00675, IMCC21906_02697; long-chain-acyl-CoA dehydrogenase: IMCC21906_01387, IMCC21906_02459; acyl-CoA dehydrogenase: IMCC21906_00596.
10) 2-trans-Dodecenoyl-CoA <=> (S)-3-Hydroxydodecanoyl-CoA. (S)-3-Hydroxydodecanoyl-CoA <=> 2-trans-Dodecenoyl-CoA + H2O (R04170, EC 4.2.1.17). Catalysed by 3-hydroxyacyl-CoA dehydrogenase / enoyl-CoA hydratase / 3-hydroxybutyryl-CoA epimerase: IMCC21906_01386; 3-hydroxyacyl-CoA dehydrogenase / enoyl-CoA hydratase / 3-hydroxybutyryl-CoA epimerase / enoyl-CoA isomerase: IMCC21906_02146.
11) (S)-3-Hydroxydodecanoyl-CoA <=> 3-Oxododecanoyl-CoA. (S)-3-Hydroxydodecanoyl-CoA + NAD+ <=> 3-Oxododecanoyl-CoA + NADH + H+ (R04741, EC 1.1.1.35). Catalysed by 3-hydroxyacyl-CoA dehydrogenase / enoyl-CoA hydratase / 3-hydroxybutyryl-CoA epimerase: IMCC21906_01386; 3-hydroxyacyl-CoA dehydrogenase / enoyl-CoA hydratase / 3-hydroxybutyryl-CoA epimerase / enoyl-CoA isomerase: IMCC21906_02146.
12) 3-Oxododecanoyl-CoA <=> Decanoyl-CoA + Acetyl-CoA. Decanoyl-CoA + Acetyl-CoA <=> CoA + 3-Oxododecanoyl-CoA (R04742, EC 2.3.1.16). Catalysed by acetyl-CoA acyltransferase: IMCC21906_02145, IMCC21906_01420.
13) Decanoyl-CoA => trans-Dec-2-enoyl-CoA. Decanoyl-CoA + FAD <=> trans-Dec-2-enoyl-CoA + FADH2 (R04754, EC 1.3.8.7, 1.3.8.8, 1.3.99.-). Catalysed by acyl-CoA dehydrogenase: IMCC21906_01452, IMCC21906_00989, IMCC21906_00675, IMCC21906_02697; long-chain-acyl-CoA dehydrogenase: IMCC21906_01387, IMCC21906_02459; acyl-CoA dehydrogenase: IMCC21906_00596.
14) trans-Dec-2-enoyl-CoA <=> (S)-Hydroxydecanoyl-CoA. (S)-Hydroxydecanoyl-CoA <=> trans-Dec-2-enoyl-CoA + H2O (R04744, EC 4.2.1.17). Catalysed by 3-hydroxyacyl-CoA dehydrogenase / enoyl-CoA hydratase / 3-hydroxybutyryl-CoA epimerase: IMCC21906_01386; 3-hydroxyacyl-CoA dehydrogenase / enoyl-CoA hydratase / 3-hydroxybutyryl-CoA epimerase / enoyl-CoA isomerase: IMCC21906_02146.
15) (S)-Hydroxydecanoyl-CoA <=> 3-Oxodecanoyl-CoA. Reaction R04743. No gene is listed for this step.
16) 3-Oxodecanoyl-CoA <=> Octanoyl-CoA + Acetyl-CoA. Octanoyl-CoA + Acetyl-CoA <=> CoA + 3-Oxodecanoyl-CoA (R03778, EC 2.3.1.16). Catalysed by acetyl-CoA acyltransferase: IMCC21906_02145, IMCC21906_01420.
17) Octanoyl-CoA => trans-Oct-2-enoyl-CoA. Octanoyl-CoA + FAD <=> trans-Oct-2-enoyl-CoA + FADH2 (R03777, EC 1.3.8.7, 1.3.8.8, 1.3.99.-). Catalysed by acyl-CoA dehydrogenase: IMCC21906_01452, IMCC21906_00989, IMCC21906_00675, IMCC21906_02697; long-chain-acyl-CoA dehydrogenase: IMCC21906_01387, IMCC21906_02459; acyl-CoA dehydrogenase: IMCC21906_00596.
18) trans-Oct-2-enoyl-CoA <=> (S)-3-Hydroxyoctanoyl-CoA. (S)-3-Hydroxyoctanoyl-CoA <=> trans-Oct-2-enoyl-CoA + H2O (R04746, EC 4.2.1.17). Catalysed by 3-hydroxyacyl-CoA dehydrogenase / enoyl-CoA hydratase / 3-hydroxybutyryl-CoA epimerase: IMCC21906_01386; 3-hydroxyacyl-CoA dehydrogenase / enoyl-CoA hydratase / 3-hydroxybutyryl-CoA epimerase / enoyl-CoA isomerase: IMCC21906_02146.
19) (S)-3-Hydroxyoctanoyl-CoA <=> 3-Oxooctanoyl-CoA. (S)-3-Hydroxyoctanoyl-CoA + NAD+ <=> 3-Oxooctanoyl-CoA + NADH + H+ (R04745, EC 1.1.1.35). Catalysed by 3-hydroxyacyl-CoA dehydrogenase / enoyl-CoA hydratase / 3-hydroxybutyryl-CoA epimerase: IMCC21906_01386; 3-hydroxyacyl-CoA dehydrogenase / enoyl-CoA hydratase / 3-hydroxybutyryl-CoA epimerase / enoyl-CoA isomerase: IMCC21906_02146.
20) 3-Oxooctanoyl-CoA <=> Hexanoyl-CoA + Acetyl-CoA. Hexanoyl-CoA + Acetyl-CoA <=> CoA + 3-Oxooctanoyl-CoA (R04747, EC 2.3.1.16). Catalysed by acetyl-CoA acyltransferase: IMCC21906_02145, IMCC21906_01420.
21) Hexanoyl-CoA => trans-Hex-2-enoyl-CoA. Hexanoyl-CoA + FAD <=> trans-Hex-2-enoyl-CoA + FADH2 (R04751, EC 1.3.8.7, 1.3.8.8, 1.3.99.-). Catalysed by acyl-CoA dehydrogenase: IMCC21906_01452, IMCC21906_00989, IMCC21906_00675, IMCC21906_02697; long-chain-acyl-CoA dehydrogenase: IMCC21906_01387, IMCC21906_02459; acyl-CoA dehydrogenase: IMCC21906_00596.
22) trans-Hex-2-enoyl-CoA <=> (S)-Hydroxyhexanoyl-CoA. (S)-Hydroxyhexanoyl-CoA <=> trans-Hex-2-enoyl-CoA + H2O (R04749, EC 4.2.1.17). Catalysed by 3-hydroxyacyl-CoA dehydrogenase / enoyl-CoA hydratase / 3-hydroxybutyryl-CoA epimerase: IMCC21906_01386; 3-hydroxyacyl-CoA dehydrogenase / enoyl-CoA hydratase / 3-hydroxybutyryl-CoA epimerase / enoyl-CoA isomerase: IMCC21906_02146.
23) (S)-Hydroxyhexanoyl-CoA <=> 3-Oxohexanoyl-CoA. (S)-Hydroxyhexanoyl-CoA + NAD+ <=> 3-Oxohexanoyl-CoA + NADH + H+ (R04748, EC 1.1.1.35). Catalysed by 3-hydroxyacyl-CoA dehydrogenase / enoyl-CoA hydratase / 3-hydroxybutyryl-CoA epimerase: IMCC21906_01386; 3-hydroxyacyl-CoA dehydrogenase / enoyl-CoA hydratase / 3-hydroxybutyryl-CoA epimerase / enoyl-CoA isomerase: IMCC21906_02146.
24) 3-Oxohexanoyl-CoA <=> Butanoyl-CoA + Acetyl-CoA. Acetyl-CoA + Butanoyl-CoA <=> CoA + 3-Oxohexanoyl-CoA (R01177, EC 2.3.1.16, 2.3.1.9). Catalysed by acetyl-CoA C-acetyltransferase: IMCC21906_01560, IMCC21906_01379, IMCC21906_02723, IMCC21906_02729, IMCC21906_01015; acetyl-CoA acyltransferase: IMCC21906_02145, IMCC21906_01420.
25) Butanoyl-CoA => Crotonoyl-CoA. Butanoyl-CoA + FAD <=> FADH2 + Crotonoyl-CoA (R01175, EC 1.3.8.7, 1.3.99.-). Catalysed by acyl-CoA dehydrogenase: IMCC21906_01452, IMCC21906_00989, IMCC21906_00675, IMCC21906_02697; acyl-CoA dehydrogenase: IMCC21906_00596.
26) Crotonoyl-CoA <=> (S)-3-Hydroxybutanoyl-CoA. (S)-3-Hydroxybutanoyl-CoA <=> Crotonoyl-CoA + H2O (R03026, EC 4.2.1.17). Catalysed by 3-hydroxyacyl-CoA dehydrogenase / enoyl-CoA hydratase / 3-hydroxybutyryl-CoA epimerase: IMCC21906_01386; 3-hydroxyacyl-CoA dehydrogenase / enoyl-CoA hydratase / 3-hydroxybutyryl-CoA epimerase / enoyl-CoA isomerase: IMCC21906_02146.
27) (S)-3-Hydroxybutanoyl-CoA <=> Acetoacetyl-CoA. (S)-3-Hydroxybutanoyl-CoA + NAD+ <=> Acetoacetyl-CoA + NADH + H+ (R01975, EC 1.1.1.35). Catalysed by 3-hydroxyacyl-CoA dehydrogenase / enoyl-CoA hydratase / 3-hydroxybutyryl-CoA epimerase: IMCC21906_01386; 3-hydroxyacyl-CoA dehydrogenase / enoyl-CoA hydratase / 3-hydroxybutyryl-CoA epimerase / enoyl-CoA isomerase: IMCC21906_02146.
28) Acetoacetyl-CoA <=> Acetyl-CoA. 2 Acetyl-CoA <=> CoA + Acetoacetyl-CoA (R00238, EC 2.3.1.16, 2.3.1.9). Catalysed by acetyl-CoA C-acetyltransferase: IMCC21906_01560, IMCC21906_01379, IMCC21906_02723, IMCC21906_02729, IMCC21906_01015; acetyl-CoA acyltransferase: IMCC21906_02145, IMCC21906_01420.

Further reactions
* Hexadecanoic acid <=> Palmitoyl-CoA. ATP + Hexadecanoic acid + CoA <=> AMP + Palmitoyl-CoA + Diphosphate (R01280, EC 6.2.1.3). Catalysed by long-chain-fatty-acid---CoA ligase: IMCC21906_01931, IMCC21906_00993, IMCC21906_03185.
* (S)-3-Hydroxybutanoyl-CoA <=> (R)-3-Hydroxybutanoyl-CoA (R03276, EC 5.1.2.3). Catalysed by 3-hydroxyacyl-CoA dehydrogenase / enoyl-CoA hydratase / 3-hydroxybutyryl-CoA epimerase: IMCC21906_01386; 3-hydroxyacyl-CoA dehydrogenase / enoyl-CoA hydratase / 3-hydroxybutyryl-CoA epimerase / enoyl-CoA isomerase: IMCC21906_02146.
* cis,cis-3,6-Dodecadienoyl-CoA <=> trans,cis-Lauro-2,6-dienoyl-CoA (R04756, EC 5.3.3.8). Catalysed by 3-hydroxyacyl-CoA dehydrogenase / enoyl-CoA hydratase / 3-hydroxybutyryl-CoA epimerase / enoyl-CoA isomerase: IMCC21906_02146.
* Primary alcohol <=> Aldehyde. Primary alcohol + NAD+ <=> Aldehyde + NADH + H+ (R00623, EC 1.1.1.1). Catalysed by S-(hydroxymethyl)glutathione dehydrogenase / alcohol dehydrogenase: IMCC21906_01885.
* Aldehyde <=> Fatty acid. Aldehyde + NAD+ + H2O <=> Fatty acid + NADH + H+ (R00631, EC 1.2.1.3). Catalysed by aldehyde dehydrogenase (NAD+): IMCC21906_02563.
* Oxidized rubredoxin => Reduced rubredoxin. 2 Reduced rubredoxin + NAD+ + H+ <=> 2 Oxidized rubredoxin + NADH (R02000, EC 1.18.1.3). Catalysed by 3-phenylpropionate/trans-cinnamate dioxygenase ferredoxin reductase component: IMCC21906_01684.

The pathway described above: Fatty acid degradation - Spongiibacter sp. IMCC21906
KEGG pathway spoi00071
Class: Metabolism > Lipid metabolism

Modules complete in this genome
* beta-Oxidation, acyl-CoA synthesis (M00086)
* beta-Oxidation (M00087)
